Organism: Idiomarina fontislapidosi. Proteins placed by automatic annotation (unreviewed entries).

Sub-pathway: L-histidine from 5-phospho-alpha-D-ribose 1-diphosphate
Step 1 of 9: ATP phosphoribosyltransferase (EC 2.4.2.17). Genes: hisG (CWE25_08495, A0A432XX13)
  1-(5-phospho-beta-D-ribosyl)-ATP + diphosphate = 5-phospho-alpha-D-ribose 1-diphosphate + ATP [RHEA:18473]
Step 3 of 9: phosphoribosyl-AMP cyclohydrolase (EC 3.5.4.19); phosphoribosyl-ATP diphosphatase (EC 3.6.1.31). Genes: hisI (CWE25_08460, A0A432XX17)
  1-(5-phospho-beta-D-ribosyl)-5'-AMP + H2O = 1-(5-phospho-beta-D-ribosyl)-5-[(5-phospho-beta-D-ribosylamino)methylideneamino]imidazole-4-carboxamide [RHEA:20049]
  1-(5-phospho-beta-D-ribosyl)-ATP + H2O = 1-(5-phospho-beta-D-ribosyl)-5'-AMP + diphosphate + H(+) [RHEA:22828]
Step 4 of 9: 1-(5-phosphoribosyl)-5-[(5-phosphoribosylamino)methylideneamino]imidazole-4-carboxamide isomerase (EC 5.3.1.16). Genes: hisA (CWE25_08470, A0A432XXF0)
  1-(5-phospho-beta-D-ribosyl)-5-[(5-phospho-beta-D-ribosylamino)methylideneamino]imidazole-4-carboxamide = 5-[(5-phospho-1-deoxy-D-ribulos-1-ylimino)methylamino]-1-(5-phospho-beta-D-ribosyl)imidazole-4-carboxamide [RHEA:15469]
Step 5 of 9: imidazole glycerol-phosphate synthase (EC 4.3.2.10). Genes: hisF (CWE25_08465, A0A432XX08)
  5-[(5-phospho-1-deoxy-D-ribulos-1-ylimino)methylamino]-1-(5-phospho-beta-D-ribosyl)imidazole-4-carboxamide + L-glutamine = D-erythro-1-(imidazol-4-yl)glycerol 3-phosphate + 5-amino-1-(5-phospho-beta-D-ribosyl)imidazole-4-carboxamide + L-glutamate + H(+) [RHEA:24793]
Step 5 of 9: imidazole glycerol-phosphate synthase (EC 4.3.2.10); glutaminase (EC 3.5.1.2). Genes: hisH (CWE25_08475, A0A432XWZ6)
  5-[(5-phospho-1-deoxy-D-ribulos-1-ylimino)methylamino]-1-(5-phospho-beta-D-ribosyl)imidazole-4-carboxamide + L-glutamine = D-erythro-1-(imidazol-4-yl)glycerol 3-phosphate + 5-amino-1-(5-phospho-beta-D-ribosyl)imidazole-4-carboxamide + L-glutamate + H(+) [RHEA:24793]
  L-glutamine + H2O = L-glutamate + NH4(+) [RHEA:15889]
Step 6 of 9: imidazoleglycerol-phosphate dehydratase (EC 4.2.1.19); histidinol-phosphatase (EC 3.1.3.15). Genes: hisB (CWE25_08480, A0A432XX78)
  D-erythro-1-(imidazol-4-yl)glycerol 3-phosphate = 3-(imidazol-4-yl)-2-oxopropyl phosphate + H2O [RHEA:11040]
  L-histidinol phosphate + H2O = L-histidinol + phosphate [RHEA:14465]
Step 7 of 9: histidinol-phosphate transaminase (EC 2.6.1.9). Genes: hisC (CWE25_08485, A0A432XXA1), hisC (CWE25_03945, A0A432Y9K2)
  L-histidinol phosphate + 2-oxoglutarate = 3-(imidazol-4-yl)-2-oxopropyl phosphate + L-glutamate [RHEA:23744]
Step 9 of 9: histidinol dehydrogenase (EC 1.1.1.23). Genes: hisD (CWE25_08490, A0A432XWX7)
  L-histidinol + 2 NAD(+) + H2O = L-histidine + 2 NADH + 3 H(+) [RHEA:20641]

Pathway: L-histidine biosynthesis (amino-acid biosynthesis) in Idiomarina fontislapidosi.
